# Fatty acid degradation - Desulfurella acetivorans
KEGG pathway dav00071
Organism: Desulfurella acetivorans (Prokaryotes > Bacteria > Campylobacterota > Desulfurella)
The steps and any description are KEGG's general ones. This genome's genes are matched to them by orthology.
Class: Metabolism > Lipid metabolism

[Reactions]
- (S)-3-Hydroxyhexadecanoyl-CoA <=> 3-Oxopalmitoyl-CoA. (S)-3-Hydroxyhexadecanoyl-CoA + NAD+ <=> 3-Oxopalmitoyl-CoA + NADH + H+ (R04737, EC 1.1.1.35). Catalysed by 3-hydroxyacyl-CoA dehydrogenase: DESACE_04305.
- 3-Oxopalmitoyl-CoA <=> Tetradecanoyl-CoA + Acetyl-CoA. Tetradecanoyl-CoA + Acetyl-CoA <=> CoA + 3-Oxopalmitoyl-CoA (R03991, EC 2.3.1.16). Catalysed by acetyl-CoA acyltransferase: DESACE_04300.
- (S)-3-Hydroxytetradecanoyl-CoA <=> 3-Oxotetradecanoyl-CoA. (S)-3-Hydroxytetradecanoyl-CoA + NAD+ <=> 3-Oxotetradecanoyl-CoA + NADH (R04739, EC 1.1.1.35). Catalysed by 3-hydroxyacyl-CoA dehydrogenase: DESACE_04305.
- 3-Oxotetradecanoyl-CoA <=> Lauroyl-CoA + Acetyl-CoA. Lauroyl-CoA + Acetyl-CoA <=> CoA + 3-Oxotetradecanoyl-CoA (R03858, EC 2.3.1.16). Catalysed by acetyl-CoA acyltransferase: DESACE_04300.
- (S)-3-Hydroxydodecanoyl-CoA <=> 3-Oxododecanoyl-CoA. (S)-3-Hydroxydodecanoyl-CoA + NAD+ <=> 3-Oxododecanoyl-CoA + NADH + H+ (R04741, EC 1.1.1.35). Catalysed by 3-hydroxyacyl-CoA dehydrogenase: DESACE_04305.
- 3-Oxododecanoyl-CoA <=> Decanoyl-CoA + Acetyl-CoA. Decanoyl-CoA + Acetyl-CoA <=> CoA + 3-Oxododecanoyl-CoA (R04742, EC 2.3.1.16). Catalysed by acetyl-CoA acyltransferase: DESACE_04300.
- (S)-Hydroxydecanoyl-CoA <=> 3-Oxodecanoyl-CoA. (S)-Hydroxydecanoyl-CoA + NAD+ <=> 3-Oxodecanoyl-CoA + NADH + H+ (R04743, EC 1.1.1.35). Catalysed by 3-hydroxyacyl-CoA dehydrogenase: DESACE_04305.
- 3-Oxodecanoyl-CoA <=> Octanoyl-CoA + Acetyl-CoA. Octanoyl-CoA + Acetyl-CoA <=> CoA + 3-Oxodecanoyl-CoA (R03778, EC 2.3.1.16). Catalysed by acetyl-CoA acyltransferase: DESACE_04300.
- (S)-3-Hydroxyoctanoyl-CoA <=> 3-Oxooctanoyl-CoA. (S)-3-Hydroxyoctanoyl-CoA + NAD+ <=> 3-Oxooctanoyl-CoA + NADH + H+ (R04745, EC 1.1.1.35). Catalysed by 3-hydroxyacyl-CoA dehydrogenase: DESACE_04305.
- 3-Oxooctanoyl-CoA <=> Hexanoyl-CoA + Acetyl-CoA. Hexanoyl-CoA + Acetyl-CoA <=> CoA + 3-Oxooctanoyl-CoA (R04747, EC 2.3.1.16). Catalysed by acetyl-CoA acyltransferase: DESACE_04300.
- (S)-Hydroxyhexanoyl-CoA <=> 3-Oxohexanoyl-CoA. (S)-Hydroxyhexanoyl-CoA + NAD+ <=> 3-Oxohexanoyl-CoA + NADH + H+ (R04748, EC 1.1.1.35). Catalysed by 3-hydroxyacyl-CoA dehydrogenase: DESACE_04305.
- 3-Oxohexanoyl-CoA <=> Butanoyl-CoA + Acetyl-CoA. Acetyl-CoA + Butanoyl-CoA <=> CoA + 3-Oxohexanoyl-CoA (R01177, EC 2.3.1.16, 2.3.1.9). Catalysed by acetyl-CoA C-acetyltransferase: DESACE_06840, DESACE_02745; acetyl-CoA acyltransferase: DESACE_04300.
- (S)-3-Hydroxybutanoyl-CoA <=> Acetoacetyl-CoA. (S)-3-Hydroxybutanoyl-CoA + NAD+ <=> Acetoacetyl-CoA + NADH + H+ (R01975, EC 1.1.1.35). Catalysed by 3-hydroxyacyl-CoA dehydrogenase: DESACE_04305.
- Acetoacetyl-CoA <=> Acetyl-CoA. 2 Acetyl-CoA <=> CoA + Acetoacetyl-CoA (R00238, EC 2.3.1.16, 2.3.1.9). Catalysed by acetyl-CoA C-acetyltransferase: DESACE_06840, DESACE_02745; acetyl-CoA acyltransferase: DESACE_04300.
- Hexadecanoic acid <=> Palmitoyl-CoA. ATP + Hexadecanoic acid + CoA <=> AMP + Palmitoyl-CoA + Diphosphate (R01280, EC 6.2.1.3). Catalysed by long-chain-fatty-acid---CoA ligase: DESACE_04310.
- Glutaryl-CoA => Crotonoyl-CoA. Glutaryl-CoA + FAD <=> FADH2 + Crotonoyl-CoA + CO2 (R02487, EC 1.3.8.6). Catalysed by glutaryl-CoA dehydrogenase: DESACE_09195.

[Modules complete in this genome]
- beta-Oxidation, acyl-CoA synthesis (M00086)
